Organism: Ceratophyllum demersum
Source: MapMan bin assignment (PLAZA 5.0)

Photosystem II (155):
CDE01G0156, CDE01G0459, CDE01G0680, CDE02G0325, CDE02G0435, CDE02G0449, CDE02G0677, CDE02G1116, CDE02G1129, CDE02G1277, CDE02G2128, CDE02G2223, CDE02G2484, CDE02G2818, CDE02G2886, CDE02G2992, CDE02G3546, CDE02G3569, CDE02G3586, CDE02G3648, CDE02G3679, CDE02G3908, CDE02G3984, CDE02G4042, CDE02G4137,
CDE02G4364, CDE02G4368, CDE02G4500, CDE02G4515, CDE02G4601, CDE02G4644, CDE02G4646, CDE02G4692, CDE02G4736, CDE03G0245, CDE03G0250, CDE03G0325, CDE03G0408, CDE04G0799, CDE04G0985, CDE04G1304, CDE04G1487, CDE04G1632, CDE04G2354, CDE04G2355, CDE04G2473, CDE04G2582, CDE04G2678, CDE04G2722, CDE04G2971,
CDE04G2981, CDE04G3443, CDE04G3639, CDE04G3649, CDE05G0052, CDE05G0060, CDE05G0262, CDE05G0433, CDE05G0437, CDE05G0532, CDE05G0569, CDE05G0621, CDE05G0683, CDE05G0692, CDE05G0708, CDE05G0821, CDE05G1234, CDE05G1384, CDE05G1635, CDE05G1843, CDE05G1860, CDE05G1864, CDE05G2117, CDE05G2147, CDE05G2285,
CDE05G2327, CDE05G2363, CDE05G2391, CDE05G2630, CDE05G2884, CDE05G2983, CDE05G3037, CDE05G3072, CDE05G3212, CDE05G3372, CDE05G3682, CDE06G0028, CDE06G0123, CDE06G0290, CDE06G0408, CDE06G0666, CDE06G0769, CDE06G0792, CDE06G1293, CDE06G1541, CDE06G1562, CDE06G2099, CDE06G2130, CDE06G2436, CDE06G2477,
CDE06G2558, CDE07G0169, CDE07G0630, CDE07G0641, CDE07G0658, CDE07G1088, CDE07G1193, CDE07G2038, CDE08G0208, CDE08G0239, CDE08G0248, CDE08G0284, CDE08G0381, CDE08G0434, CDE08G0789, CDE08G0825, CDE08G0960, CDE08G1171, CDE08G1176, CDE08G1367, CDE08G1628, CDE09G0042, CDE09G0356, CDE09G0439, CDE09G0524,
CDE09G0600, CDE09G0642, CDE09G0763, CDE09G1163, CDE09G1288, CDE09G1301, CDE10G0029, CDE10G0122, CDE10G0180, CDE10G0292, CDE10G0348, CDE10G0574, CDE10G0692, CDE10G0819, CDE10G1005, CDE10G1105, CDE10G1154, CDE10G1257, CDE11G0044, CDE11G0355, CDE11G0376, CDE11G0413, CDE11G0655, CDE11G0936, CDE11G1202,
CDE12G0044, CDE12G0092, CDE12G0118, CDE12G0390, CDE12G0936

Cytochrome b6/f complex (22):
CDE01G0348, CDE07G1635, CDE01G0298, CDE01G0191, CDE06G0906, CDE07G1356, CDE02G4259, CDE02G0286, CDE02G0591, CDE05G0179, CDE09G0787, CDE02G0814, CDE04G0355, CDE06G1837, CDE01G0070, CDE12G0380, CDE04G1339, CDE08G0963, CDE05G2841, CDE11G0458, CDE06G1029, CDE05G2379

Cytb6/f to PS-I electron carriers (4):
CDE02G1897, CDE02G3101, CDE04G1887, CDE06G2689

Photosystem I (37):
CDE01G0253, CDE01G0267, CDE01G0641, CDE02G0122, CDE02G1582, CDE02G1659, CDE02G2600, CDE02G3424, CDE02G3915, CDE02G4401, CDE02G4568, CDE04G0274, CDE04G1913, CDE04G2267, CDE04G3706, CDE05G0118, CDE05G0991, CDE05G1394, CDE05G1532, CDE05G2563, CDE05G2870, CDE05G3644, CDE06G0861, CDE06G0966, CDE06G2288,
CDE06G2677, CDE06G2797, CDE07G1616, CDE08G0648, CDE08G1285, CDE09G0441, CDE11G0224, CDE11G0809, CDE11G1016, CDE12G0048, CDE12G0489, CDE12G0684

Linear electron flow (7):
CDE08G0480 CDE06G0025 CDE02G4250 CDE04G2184 CDE04G1986 CDE02G3326 CDE07G1046

Cyclic electron flow (5):
CDE02G2944, CDE04G2291, CDE04G3689, CDE07G1293, CDE07G1747

Chlororespiration (39):
CDE01G0264, CDE01G0333, CDE01G0828, CDE02G1359, CDE02G3919, CDE02G4331, CDE02G4790, CDE03G0427, CDE04G0143, CDE04G1327, CDE04G3552, CDE05G0607, CDE05G0791, CDE05G0809, CDE05G0960, CDE05G1013, CDE05G1938, CDE05G2207, CDE05G2705, CDE05G3425, CDE06G0310, CDE06G0695, CDE06G0995, CDE06G1148, CDE06G2320,
CDE07G0202, CDE07G1209, CDE07G1248, CDE07G1374, CDE08G0468, CDE08G0899, CDE08G1067, CDE08G1358, CDE09G1053, CDE09G1316, CDE10G0935, CDE10G1057, CDE11G0483, CDE12G0519

ATP synthase complex (10):
CDE02G4562, CDE05G0480, CDE05G1963, CDE02G3154, CDE10G1046, CDE09G1081, CDE04G0700, CDE08G0375, CDE10G0215, CDE02G1895

MapMan bin: Photosynthesis > photophosphorylation
Identifier: 1.1
Parent bin: Photosynthesis
Child terms with annotated genes: Photosynthesis > photophosphorylation > photosystem II (155); Photosynthesis > photophosphorylation > cytochrome b6/f complex (22); Photosynthesis > photophosphorylation > Cytb6/f to PS-I electron carriers (4); Photosynthesis > photophosphorylation > photosystem I (37); Photosynthesis > photophosphorylation > linear electron flow (7); Photosynthesis > photophosphorylation > cyclic electron flow (5); Photosynthesis > photophosphorylation > chlororespiration (39); Photosynthesis > photophosphorylation > ATP synthase complex (10)
